Organism: Anopheles quadriannulatus. Proteins placed by automatic annotation (unreviewed entries).

Other members. Genes: AQUA004537 (A0A182X410)

Pathway: sulfur metabolism (energy metabolism) in Anopheles quadriannulatus.
